Gut microbiome atlas model msp_1982: Folate biosynthesis
Organism: unclassified Bacteroides (metagenomic species pangenome msp_1982)
16 reactions.
The model file names no subsystems; reactions are grouped by the subsystem or pathway that their identifiers have in BiGG, VMH, KEGG or MetaCyc, so a group may be only a fragment of its pathway.

1. GTP 7,8-8,9-dihydrolase, EC 3.5.4.16
   H2O + GTP → Formamidopyrimidine nucleoside triphosphate  (cytosol)

2. Formamidopyrimidine nucleoside triphosphate 7,8-8,9-dihydrolase, EC 3.5.4.16
   H2O + Formamidopyrimidine nucleoside triphosphate ⇌ Formate + H+ + 2,5-Diaminopyrimidine nucleoside triphosphate  (cytosol)

3. GTP 7,8-8,9-dihydrolase, EC 3.5.4.16, 6.-.-.-
   2,5-Diaminopyrimidine nucleoside triphosphate ⇌ 2,5-Diamino-6-(5'-triphosphoryl-3',4'-trihydroxy-2'-oxopentyl)- amino-4-oxopyrimidine  (cytosol)

4. 2-Amino-4-hydroxy-6-(erythro-1,2,3-trihydroxypropyl), EC 3.5.4.16
   2,5-Diamino-6-(5'-triphosphoryl-3',4'-trihydroxy-2'-oxopentyl)- amino-4-oxopyrimidine → H2O + 7,8-Dihydroneopterin 3'-triphosphate  (cytosol)

5. 2-Amino-4-hydroxy-6-(erythro-1,2,3-trihydroxypropyl), EC 4.2.3.12
   7,8-Dihydroneopterin 3'-triphosphate ⇌ H+ + Triphosphate + 6-Pyruvoyltetrahydropterin  (cytosol)

6. 2-Amino-4-hydroxy-6-(erythro-1,2,3-trihydroxypropyl), EC 3.1.3.1
   3 H2O + 7,8-Dihydroneopterin 3'-triphosphate → 3 Phosphate + 3 H+ + Dihydroneopterin  (cytosol)

7. 2-Amino-4-hydroxy-6-(D-erythro-1,2,3-trihydroxypropyl)-7,8-, EC 4.1.2.25
   Dihydroneopterin ⇌ Glycolaldehyde + 6-hydroxymethyl dihydropterin  (cytosol)

8. 2-Amino-4-hydroxy-6-hydroxymethyl-7,8-dihydropteridine:4-, EC 2.5.1.15
   ABEE + 6-hydroxymethyl dihydropterin → H2O + Dihydropteroate  (cytosol)

9. 7,8-dihydropteroate:L-glutamate ligase (ADP-forming), EC 6.3.2.12, 6.3.2.17
   ATP + L-Glutamate + Dihydropteroate → ADP + Phosphate + H+ + Dihydrofolate  (cytosol)

10. ATP:2-amino-4-hydroxy-6-hydroxymethyl-7,8-dihydropteridine, EC 2.7.6.3
   ATP + 6-hydroxymethyl dihydropterin → AMP + 2-Amino-4-hydroxy-6-hydroxymethyl-7-8-dihydropteridinediphosphate  (cytosol)

11. 2-Amino-4-hydroxy-6-hydroxymethyl-7,8-dihydropteridine-, EC 2.5.1.15
   ABEE + 2-Amino-4-hydroxy-6-hydroxymethyl-7-8-dihydropteridinediphosphate → PPi + Dihydropteroate  (cytosol)

12. chorismate:L-glutamine aminotransferase, EC 2.6.1.85
   L-Glutamine + Chorismate → L-Glutamate + ADC  (cytosol)

13. Tetrahydrofolate:L-glutamate gamma-ligase (ADP-forming), EC 6.3.2.17
   ATP + L-Glutamate + Tetrahydrofolate → ADP + Phosphate + H+ + THF-L-glutamate  (cytosol)

14. 4-amino-4-deoxychorismate pyruvate-lyase, EC 4.1.3.38
   ADC → Pyruvate + H+ + ABEE  (cytosol)

15. NADH:6,7-dihydropteridine oxidoreductase, EC 1.5.1.34
   NADH + H+ + Dihydrobiopterin → NAD + Tetrahydrobiopterin  (cytosol)

16. NADPH:6,7-dihydropteridine oxidoreductase, EC 1.5.1.34
   NADPH + H+ + Dihydrobiopterin → NADP + Tetrahydrobiopterin  (cytosol)